L-isoleucine biosynthesis in Candidatus Nitrosotenuis cloacae

Class: Amino-acid biosynthesis. Proteins placed by automatic annotation (unreviewed entries).

Sub-pathway: L-isoleucine from 2-oxobutanoate
Step 1 of 4: acetolactate synthase (EC 2.2.1.6). Genes: SU86_000835 (A0A3G1B0A9), SU86_000840 (A0A3G1B4N2)
  2 pyruvate + H(+) = (2S)-2-acetolactate + CO2 [RHEA:25249]
Step 2 of 4: ketol-acid reductoisomerase (NADP(+)) (EC 1.1.1.86); ketol-acid reductoisomerase [NAD(P)(+)] (EC 1.1.1.383); ketol-acid reductoisomerase (NAD(+)) (EC 1.1.1.382). Genes: ilvC (SU86_001265, A0A3G1B0H3)
  (2R)-2,3-dihydroxy-3-methylbutanoate + NADP(+) = (2S)-2-acetolactate + NADPH + H(+) [RHEA:22068]
  (2R,3R)-2,3-dihydroxy-3-methylpentanoate + NADP(+) = (S)-2-ethyl-2-hydroxy-3-oxobutanoate + NADPH + H(+) [RHEA:13493]
  (2R)-2,3-dihydroxy-3-methylbutanoate + NAD(+) = (2S)-2-acetolactate + NADH + H(+) [RHEA:30627]
Step 3 of 4: dihydroxy-acid dehydratase (EC 4.2.1.9). Genes: ilvD (SU86_001605, A0A3G1B5S8)
  (2R)-2,3-dihydroxy-3-methylbutanoate = 3-methyl-2-oxobutanoate + H2O [RHEA:24809]
  (2R,3R)-2,3-dihydroxy-3-methylpentanoate = (S)-3-methyl-2-oxopentanoate + H2O [RHEA:27694]
Step 4 of 4: branched-chain-amino-acid transaminase (EC 2.6.1.42). Genes: ilvE (SU86_007905, A0A3G1B2F0), ilvE (SU86_007455, A0A3G1B5U1)
  L-valine + 2-oxoglutarate = 3-methyl-2-oxobutanoate + L-glutamate [RHEA:24813]
  L-leucine + 2-oxoglutarate = 4-methyl-2-oxopentanoate + L-glutamate [RHEA:18321]
  L-isoleucine + 2-oxoglutarate = (S)-3-methyl-2-oxopentanoate + L-glutamate [RHEA:24801]

Not placed at a step:
Other members. Genes: SU86_001880 (A0A3G1B3M3)
